phaeogem Hapterophycus canaliculatus MALE: phenylethanol biosynthesis
Organism: Hapterophycus canaliculatus
3 reactions and 53 genes.

reaction | equation | compartment | EC | gene rule | PMID
PHENYLALANINE-DECARBOXYLASE-RXN: L-Phenylalanine carboxy-lyase | L-phenylalanine + H+ → 2-phenylethylamine + CO2 | cytosol | - | (H_canaliculatus_M_contigs36884_1_1 and H_canaliculatus_M_contigs43399_1_1 and H_canaliculatus_M_contigs15532_1_1 and H_canaliculatus_M_contigs15532_3_1 and H_canaliculatus_M_contigs692_1_1) or (H_canaliculatus_M_contigs13881_1_1) or (H_canaliculatus_M_contigs29058_2_1 and H_canaliculatus_M_contigs29058_1_1) or (H_canaliculatus_M_contigs31667_1_1 and H_canaliculatus_M_contigs5946_1_1) or (H_canaliculatus_M_contigs17867_1_1 and H_canaliculatus_M_contigs40791_1_1) or (H_canaliculatus_M_contigs43399_1_1) or (H_canaliculatus_M_contigs5114_4_1) or (H_canaliculatus_M_contigs692_1_1) or (H_canaliculatus_M_contigs5114_2_1) or (H_canaliculatus_M_contigs36884_1_1) or (H_canaliculatus_M_contigs29058_2_1 and H_canaliculatus_M_contigs9970_1_1 and H_canaliculatus_M_contigs29058_1_1) or (H_canaliculatus_M_contigs231_1_1) or (H_canaliculatus_M_contigs29058_1_1 and H_canaliculatus_M_contigs5114_1_1 and H_canaliculatus_M_contigs36884_1_1 and H_canaliculatus_M_contigs5114_4_1 and H_canaliculatus_M_contigs29058_2_1 and H_canaliculatus_M_contigs5114_3_1 and H_canaliculatus_M_contigs9970_1_1 and H_canaliculatus_M_contigs43399_1_1 and H_canaliculatus_M_contigs5114_2_1 and H_canaliculatus_M_contigs62402_1_1 and H_canaliculatus_M_contigs15532_1_1 and H_canaliculatus_M_contigs15532_3_1 and H_canaliculatus_M_contigs692_1_1 and H_canaliculatus_M_contigs39967_1_1) or (H_canaliculatus_M_contigs17867_1_1 and H_canaliculatus_M_contigs40791_1_1 and H_canaliculatus_M_contigs46519_1_1) or (H_canaliculatus_M_contigs10800_1_2) or (H_canaliculatus_M_contigs6723_2_1 and H_canaliculatus_M_contigs10800_1_2 and H_canaliculatus_M_contigs31667_1_1 and H_canaliculatus_M_contigs5946_1_1) or (H_canaliculatus_M_contigs62402_1_1 and H_canaliculatus_M_contigs5114_1_1) or (H_canaliculatus_M_contigs5114_1_1 and H_canaliculatus_M_contigs5114_4_1 and H_canaliculatus_M_contigs36884_1_1 and H_canaliculatus_M_contigs5114_3_1 and H_canaliculatus_M_contigs43399_1_1 and H_canaliculatus_M_contigs62402_1_1 and H_canaliculatus_M_contigs15532_1_1 and H_canaliculatus_M_contigs15532_3_1 and H_canaliculatus_M_contigs692_1_1 and H_canaliculatus_M_contigs5114_2_1) or (H_canaliculatus_M_contigs9970_1_1) or (H_canaliculatus_M_contigs18104_1_1) or (H_canaliculatus_M_contigs6723_2_1 and H_canaliculatus_M_contigs10800_1_2) or (H_canaliculatus_M_contigs5946_1_1) or (H_canaliculatus_M_contigs36884_1_1 and H_canaliculatus_M_contigs692_1_1) or (H_canaliculatus_M_contigs5114_3_1) or (H_canaliculatus_M_contigs15532_3_1) or (H_canaliculatus_M_contigs29058_1_1) or (H_canaliculatus_M_contigs38937_1_1) | -
RXN-10817: phenylethylamine oxidase | 2-phenylethylamine + dioxygen + H2O → phenylacetaldehyde + ammonium + hydrogen peroxide | cytosol | - | (H_canaliculatus_M_contigs4641_1_1) or (H_canaliculatus_M_contigs4891_1_1) or (H_canaliculatus_M_contigs28073_2_1) or (H_canaliculatus_M_contigs15874_1_1) or (H_canaliculatus_M_contigs54332_1_1 and H_canaliculatus_M_contigs8133_1_1 and H_canaliculatus_M_contigs15874_1_1) or (H_canaliculatus_M_contigs3943_1_2) or (H_canaliculatus_M_contigs23709_1_1) or (H_canaliculatus_M_contigs54332_1_1) or (H_canaliculatus_M_contigs36938_1_1 and H_canaliculatus_M_contigs4891_1_1) or (H_canaliculatus_M_contigs51565_1_1) or (H_canaliculatus_M_contigs33609_1_1) or (H_canaliculatus_M_contigs8133_1_1) | -
RXN-7700: Phenylethylalcohol:NAD+ oxidoreductase | 2-phenylethanol + NAD+ ⇌ H+ + phenylacetaldehyde + NADH | cytosol | - | (H_canaliculatus_M_contigs28663_1_1) or (H_canaliculatus_M_contigs6978_2_1 and H_canaliculatus_M_contigs20162_1_1 and H_canaliculatus_M_contigs1992_1_1) or (H_canaliculatus_M_contigs8631_1_1) or (H_canaliculatus_M_contigs22592_1_2) or (H_canaliculatus_M_contigs1992_1_1) or (H_canaliculatus_M_contigs20162_1_1) or (H_canaliculatus_M_contigs6870_1_1 and H_canaliculatus_M_contigs27233_1_1) or (H_canaliculatus_M_contigs16118_1_1) or (H_canaliculatus_M_contigs31364_1_1) or (H_canaliculatus_M_contigs443_1_1) or (H_canaliculatus_M_contigs18084_1_1) or (H_canaliculatus_M_contigs6870_1_1) or (H_canaliculatus_M_contigs27233_1_1) or (H_canaliculatus_M_contigs40404_1_1) or (H_canaliculatus_M_contigs66230_1_1) or (H_canaliculatus_M_contigs5152_1_1 and H_canaliculatus_M_contigs8631_1_1) or (H_canaliculatus_M_contigs6978_2_1) or (H_canaliculatus_M_contigs65872_1_1) or (H_canaliculatus_M_contigs6870_1_1 and H_canaliculatus_M_contigs65872_1_1 and H_canaliculatus_M_contigs27233_1_1) or (H_canaliculatus_M_contigs16118_1_1 and H_canaliculatus_M_contigs5152_1_1 and H_canaliculatus_M_contigs8631_1_1) or (H_canaliculatus_M_contigs75203_1_1) | -

Genes: H_canaliculatus_M_contigs36884_1_1, H_canaliculatus_M_contigs43399_1_1, H_canaliculatus_M_contigs15532_1_1, H_canaliculatus_M_contigs15532_3_1, H_canaliculatus_M_contigs692_1_1, H_canaliculatus_M_contigs13881_1_1, H_canaliculatus_M_contigs29058_2_1, H_canaliculatus_M_contigs29058_1_1, H_canaliculatus_M_contigs31667_1_1, H_canaliculatus_M_contigs5946_1_1, H_canaliculatus_M_contigs17867_1_1, H_canaliculatus_M_contigs40791_1_1, H_canaliculatus_M_contigs5114_4_1, H_canaliculatus_M_contigs5114_2_1, H_canaliculatus_M_contigs9970_1_1, H_canaliculatus_M_contigs231_1_1, H_canaliculatus_M_contigs5114_1_1, H_canaliculatus_M_contigs5114_3_1, H_canaliculatus_M_contigs62402_1_1, H_canaliculatus_M_contigs39967_1_1, H_canaliculatus_M_contigs46519_1_1, H_canaliculatus_M_contigs10800_1_2, H_canaliculatus_M_contigs6723_2_1, H_canaliculatus_M_contigs18104_1_1, H_canaliculatus_M_contigs38937_1_1, H_canaliculatus_M_contigs4641_1_1, H_canaliculatus_M_contigs4891_1_1, H_canaliculatus_M_contigs28073_2_1, H_canaliculatus_M_contigs15874_1_1, H_canaliculatus_M_contigs54332_1_1, H_canaliculatus_M_contigs8133_1_1, H_canaliculatus_M_contigs3943_1_2, H_canaliculatus_M_contigs23709_1_1, H_canaliculatus_M_contigs36938_1_1, H_canaliculatus_M_contigs51565_1_1, H_canaliculatus_M_contigs33609_1_1, H_canaliculatus_M_contigs28663_1_1, H_canaliculatus_M_contigs6978_2_1, H_canaliculatus_M_contigs20162_1_1, H_canaliculatus_M_contigs1992_1_1, H_canaliculatus_M_contigs8631_1_1, H_canaliculatus_M_contigs22592_1_2, H_canaliculatus_M_contigs6870_1_1, H_canaliculatus_M_contigs27233_1_1, H_canaliculatus_M_contigs16118_1_1, H_canaliculatus_M_contigs31364_1_1, H_canaliculatus_M_contigs443_1_1, H_canaliculatus_M_contigs18084_1_1, H_canaliculatus_M_contigs40404_1_1, H_canaliculatus_M_contigs66230_1_1, H_canaliculatus_M_contigs5152_1_1, H_canaliculatus_M_contigs65872_1_1, H_canaliculatus_M_contigs75203_1_1